A KEGG organism pathway
Organism: Cuculus canorus (common cuckoo) (Eukaryotes > Animals > Birds > other Neoaves)
Genes are placed on KEGG's reference pathway by orthology. The organism may not use every step.
Only part of this genome's gene assignments is listed here.

## Interactions and regulation (reference wiring, genes placed by orthology)
* L-Noradrenaline activates ADRB1 and ADRB2.
* ADRB1 activates GNAS.
* GNAS activates ADCY1 group (ADCY1, ADCY2, ADCY3, ADCY5, ADCY6, ADCY7, ADCY8, ADCY9).
* ADCY1 group activates RAPGEF3/RAPGEF4.
* RAPGEF3/RAPGEF4 activates MAPK12 group (MAPK12, MAPK11, MAPK13, MAPK14).
* ADRB2 activates GNAS and GNAI3/GNAI1/GNAI2.
* GNAI3/GNAI1/GNAI2 activates MAPK1 and PIK3CG/PIK3R6/PIK3R5.
* PIK3CG/PIK3R6/PIK3R5 activates AKT2/AKT3/AKT1.
* L-Adrenaline activates ADRB1 and ADRB2.
* Isoproterenol activates ADRB1 and ADRB2.
* KCNK2 binds POPDC1/POPDC2/POPDC3.
* 3',5'-Cyclic AMP activates PRKACB and POPDC1/POPDC2/POPDC3.
* PRKACB activates ATP1A1 group (ATP1A1, ATP1A3, ATP1B1, ATP1B3, ATP1B4, ATP1B2, FXYD2), SLC9A1, KCNQ1/KCNE1/104066628 [KCNQ1], ATP2B2/ATP2B1/ATP2B4, SLC8A1/SLC8A3/SLC8A2, SCN5A/SCN1B/SCN4B, CACNA1C group (CACNA1C, CACNA1D, CACNA1F, CACNA1S, CACNB1, CACNB2, CACNB4, CACNA2D1, CACNA2D2, CACNA2D3, CACNA2D4, CACNG1, CACNG2, CACNG3, CACNG4, CACNG5, CACNG7), RYR2, TNNI3, PLN, PPP1R1A and CREB1 group (CREB1, ATF2, ATF4, CREB3L3, CREB3, CREB3L2, CREB3L1, CREB5) by phosphorylation.
* TNNI3 binds TPM1 group (TPM1, TPM2, TPM4, 128850299 [TPM2], 104058755 [TPM3]).
* TPM1 group binds ACTC1.
* ACTC1 binds MYL2 group (MYL2, MYL3, MYL4, 104065960 [MYH6_7]).
* PLN binds ATP2A1/ATP2A3/ATP2A2.
* PPP1R1A inhibits PPP1CC/PPP1CB/PPP1CA.
* PPP1CC/PPP1CB/PPP1CA activates PLN by dephosphorylation.
* PPP2CA group (PPP2CA, PPP2CB, PPP2R1A, PPP2R2D, PPP2R2B, PPP2R2C, PPP2R2A, PPP2R3C, PPP2R3B, PPP2R3A, PPP2R5C, PPP2R5A, PPP2R5D, PPP2R5E) inhibits CACNA1C group and RYR2 by dephosphorylation.
* Calcium cation activates CALM1 group (CALM1, CALM2, CALML4, 104061442 [CALM]) and RYR2.
* CALM1 group activates CAMK2D group (CAMK2D, CAMK2A, CAMK2B, CAMK2G).
* CAMK2D group activates SCN5A/SCN1B/SCN4B, CACNA1C group and RYR2 by phosphorylation.
* PPP1CC/PPP1CB/PPP1CA inhibits CACNA1C group and RYR2 by dephosphorylation.
* Calcium cation binds TNNC1.
* TNNC1 binds TNNT2 and TNNI3.
* TNNT2 binds TNNI3.
* TNNT2 dissociates from ACTC1.
* PPP2CA group inhibits PPP1R1A by dephosphorylation.
* CREM inhibits BCL2 and CREB1 group.
* L-Noradrenaline activates ADRA1A/ADRA1B/ADRA1D.
* ADRA1A/ADRA1B/ADRA1D activates 104058397 [GNAQ]/128850251 [GNAQ].
* 104058397 [GNAQ]/128850251 [GNAQ] activates PLCB4/PLCB1/PLCB2.
* PLCB4/PLCB1/PLCB2 activates Diacylglycerol and D-myo-Inositol 1,4,5-trisphosphate.
* Diacylglycerol activates PRKCA.
* PRKCA activates PPP1R1A by phosphorylation.
* PRKCA activates MAPK1.
* MAPK1 activates RPS6KA5.
* RPS6KA5 activates CREB1 group by phosphorylation.
* L-Adrenaline activates ADRA1A/ADRA1B/ADRA1D.
* AGT activates AGTR1/AGTR2.
* AGTR1/AGTR2 activates 104058397 [GNAQ]/128850251 [GNAQ].
* PPP2CA group inhibits TNNI3 by dephosphorylation.
* Calcium cation activates PRKCA.

## Genes
* FXYD2 (104068787): sodium/potassium-transporting ATPase subunit gamma (FXYD domain-containing ion transport regulator 2) [K01538]
* ATP1A1 (104055812): sodium/potassium-transporting ATPase subunit alpha-1 [K01539; EC 7.2.2.13]
* ATP1A3 (104057909): sodium/potassium-transporting ATPase subunit alpha-3 isoform X1 [K01539; EC 7.2.2.13]
* ATP1B1 (104055838): sodium/potassium-transporting ATPase subunit beta-1 [K01540]
* ATP1B3 (104063708): sodium/potassium-transporting ATPase subunit beta-3 [K01540]
* ATP1B4 (104064034): protein ATP1B4 [K01540]
* ATP1B2 (128850010): sodium/potassium-transporting ATPase subunit beta-2 isoform X1 [K01540]
* BCL2 (104066731): apoptosis regulator Bcl-2 [K02161]
* CALM1 (104059610): calmodulin [K02183]
* 104061442: calmodulin, striated muscle [K02183]
* CALM2 (104062215): calmodulin [K02183]
* CALML4 (104065198): LOW QUALITY PROTEIN: calmodulin-like protein 4 [K02183]
* PRKCA (104061975): protein kinase C alpha type isoform X1 [K02677; EC 2.7.11.13]
* PPP2R1A (104054249): serine/threonine-protein phosphatase 2A regulatory subunit A [K03456]
* ADRA1A (104065656): adrenergic receptor alpha-1A [K04135]
* ADRA1B (104062909): adrenergic receptor alpha-1B [K04136]
* ADRA1D (104064512): adrenergic receptor alpha-1D [K04137]
* ADRB1 (104067814): adrenergic receptor beta-1 [K04141]
* ADRB2 (104065541): adrenergic receptor beta-2 [K04142]
* AGTR1 (104063418): type-1 angiotensin II receptor [K04166]
* AGTR2 (104063716): angiotensin II receptor type 2 [K04167]
* PRKACB (104055210): cAMP-dependent protein kinase catalytic subunit beta [K04345; EC 2.7.11.11]
* RAPGEF4 (104054567): Rap guanine nucleotide exchange factor 4 [K04351]
* PPP2R2D (104059365): serine/threonine-protein phosphatase 2A regulatory subunit B [K04354]
* PPP2R2B (104060360): serine/threonine-protein phosphatase 2A regulatory subunit B [K04354]
* PPP2R2C (104062593): serine/threonine-protein phosphatase 2A regulatory subunit B [K04354]
* PPP2R2A (104065646): serine/threonine-protein phosphatase 2A regulatory subunit B [K04354]
* MAPK1 (104064060): mitogen-activated protein kinase 1 [K04371; EC 2.7.11.24]
* ATF4 (104055514): cyclic AMP-dependent transcription factor ATF-4 [K04374]
* PPP2CA (104060688): serine/threonine-protein phosphatase 2A catalytic subunit alpha isoform [K04382; EC 3.1.3.16]
* PPP2CB (104063873): serine/threonine-protein phosphatase 2A catalytic subunit beta isoform [K04382; EC 3.1.3.16]
* MAPK12 (104055295): mitogen-activated protein kinase 12 isoform X1 [K04441; EC 2.7.11.24]
* MAPK11 (104055296): mitogen-activated protein kinase 11 isoform X1 [K04441; EC 2.7.11.24]
* MAPK13 (104065107): mitogen-activated protein kinase 13 isoform X2 [K04441; EC 2.7.11.24]
* MAPK14 (104065110): mitogen-activated protein kinase 14 isoform X1 [K04441; EC 2.7.11.24]
* RPS6KA5 (104059623): LOW QUALITY PROTEIN: ribosomal protein S6 kinase alpha-5 [K04445; EC 2.7.11.1]
* ATF2 (104054576): cyclic AMP-dependent transcription factor ATF-2 isoform X1 [K04450]
* AKT2 (104057828): RAC-beta serine/threonine-protein kinase [K04456; EC 2.7.11.1]
* AKT3 (104058178): RAC-gamma serine/threonine-protein kinase isoform X1 [K04456; EC 2.7.11.1]
* AKT1 (104062320): RAC-alpha serine/threonine-protein kinase [K04456; EC 2.7.11.1]
* CAMK2D (104059107): calcium/calmodulin-dependent protein kinase type II subunit delta isoform X1 [K04515; EC 2.7.11.17]
* CAMK2A (104059500): calcium/calmodulin-dependent protein kinase type II subunit alpha isoform X1 [K04515; EC 2.7.11.17]
* CAMK2B (104067000): calcium/calmodulin-dependent protein kinase type II subunit beta isoform X1 [K04515; EC 2.7.11.17]
* CAMK2G (104067924): calcium/calmodulin-dependent protein kinase type II subunit gamma isoform X1 [K04515; EC 2.7.11.17]
* GNAI3 (104062293): guanine nucleotide-binding protein G(k) subunit alpha [K04630]
* GNAI1 (104066031): guanine nucleotide-binding protein G(i) subunit alpha-1 [K04630]
* GNAI2 (104066710): guanine nucleotide-binding protein G(i) subunit alpha-2 [K04630]
* GNAS (104067485): guanine nucleotide-binding protein G(s) subunit alpha isoform X2 [K04632]
* 104058397: guanine nucleotide-binding protein G(q) subunit alpha [K04634]
* 128850251: guanine nucleotide-binding protein G(q) subunit alpha-like [K04634]
* SCN5A (104056983): voltage-gated sodium channel type V alpha [K04838]
* SCN1B (128849938): voltage-gated sodium channel type I beta [K04845]
* SCN4B (104054279): voltage-gated sodium channel type IV beta [K04848]
* CACNA1C (104055901): voltage-dependent calcium channel L type alpha-1C [K04850]
* CACNA1D (104066716): voltage-dependent calcium channel L type alpha-1D [K04851]
* CACNA1F (104065626): voltage-dependent calcium channel L type alpha-1F [K04853]
* CACNA1S (104058982): voltage-dependent calcium channel L type alpha-1S [K04857]
* CACNA2D1 (104066037): voltage-dependent calcium channel alpha-2/delta-1 [K04858]
* CACNA2D2 (104066718): voltage-dependent calcium channel alpha-2/delta-2 [K04859]
* CACNA2D3 (104068665): voltage-dependent calcium channel alpha-2/delta-3 [K04860]
* CACNA2D4 (104055920): voltage-dependent calcium channel alpha-2/delta-4 [K04861]
* CACNB1 (104055571): voltage-dependent calcium channel beta-1 [K04862]
* CACNB2 (104057661): voltage-dependent calcium channel beta-2 [K04863]
* CACNB4 (104056204): voltage-dependent calcium channel beta-4 [K04865]
* CACNG1 (104061902): voltage-dependent calcium channel gamma-1 [K04866]
* CACNG2 (104065855): voltage-dependent calcium channel gamma-2 [K04867]
* CACNG3 (104065067): voltage-dependent calcium channel gamma-3 [K04868]
* CACNG4 (128854008): voltage-dependent calcium channel gamma-4 [K04869]
* CACNG5 (104061901): voltage-dependent calcium channel gamma-5 [K04870]
* CACNG7 (104064242): voltage-dependent calcium channel gamma-7 [K04872]
* KCNE1 (104064747): potassium voltage-gated channel Isk-related subfamily E member 1 [K04894]
* KCNK2 (104058037): potassium channel subfamily K member 2 [K04913]
* 104066628: potassium voltage-gated channel KQT-like subfamily member 1 [K04926]
* KCNQ1 (104068968): potassium voltage-gated channel KQT-like subfamily member 1 [K04926]
* RYR2 (104062467): ryanodine receptor 2 [K04962]
* SLC9A1 (104056314): sodium/hydrogen exchanger 1 [K05742]
* SLC8A1 (104055465): sodium/calcium exchanger 1 [K05849]
* SLC8A3 (104061651): sodium/calcium exchanger 3 isoform X1 [K05849]
* SLC8A2 (104063200): sodium/calcium exchanger 2-like [K05849]
* ATP2B2 (104057206): plasma membrane calcium-transporting ATPase 2 isoform X1 [K05850; EC 7.2.2.10]
* ATP2B1 (104058425): plasma membrane calcium-transporting ATPase 1 isoform X1 [K05850; EC 7.2.2.10]
* ATP2B4 (104060285): plasma membrane calcium-transporting ATPase 4 isoform X1 [K05850; EC 7.2.2.10]
* PLN (104060453): phospholamban [K05852]
* ATP2A1 (104055628): sarcoplasmic/endoplasmic reticulum calcium ATPase 1 [K05853; EC 7.2.2.10]
* ATP2A3 (104058631): sarcoplasmic/endoplasmic reticulum calcium ATPase 3 isoform X1 [K05853; EC 7.2.2.10]
* ATP2A2 (104062578): sarcoplasmic/endoplasmic reticulum calcium ATPase 2 [K05853; EC 7.2.2.10]
* PLCB4 (104055376): 1-phosphatidylinositol 4,5-bisphosphate phosphodiesterase beta-4 isoform X1 [K05858; EC 3.1.4.11]
* PLCB1 (104055439): 1-phosphatidylinositol 4,5-bisphosphate phosphodiesterase beta-1 [K05858; EC 3.1.4.11]
* PLCB2 (104064431): 1-phosphatidylinositol 4,5-bisphosphate phosphodiesterase beta-2 [K05858; EC 3.1.4.11]
* TNNC1 (104066702): troponin C, slow skeletal and cardiac muscles [K05865]
* CREB1 (104058280): cyclic AMP-responsive element-binding protein 1 isoform X1 [K05870]
* PPP1CC (104058812): LOW QUALITY PROTEIN: serine/threonine-protein phosphatase PP1-gamma catalytic subunit [K06269; EC 3.1.3.16]
* PPP1CB (104062217): serine/threonine-protein phosphatase PP1-beta catalytic subunit [K06269; EC 3.1.3.16]
* PPP1CA (104063360): serine/threonine-protein phosphatase PP1-alpha catalytic subunit [K06269; EC 3.1.3.16]
* RAPGEF3 (104055138): Rap guanine nucleotide exchange factor 3 [K08014]
* ADCY1 (104065956): LOW QUALITY PROTEIN: adenylate cyclase type 1 [K08041; EC 4.6.1.1]
* ADCY2 (104067554): adenylate cyclase type 2 [K08042; EC 4.6.1.1]
* ADCY3 (104061819): adenylate cyclase type 3 [K08043; EC 4.6.1.1]
* ADCY5 (104067688): adenylate cyclase type 5 [K08045; EC 4.6.1.1]
* ADCY6 (104055011): adenylate cyclase type 6 [K08046; EC 4.6.1.1]
* ADCY7 (104068389): adenylate cyclase type 7 [K08047; EC 4.6.1.1]
* ADCY8 (104058511): adenylate cyclase type 8 isoform X1 [K08048; EC 4.6.1.1]
* ADCY9 (104068131): adenylate cyclase type 9 isoform X1 [K08049; EC 4.6.1.1]
* PPP1R1A (128849499): protein phosphatase 1 regulatory subunit 1A [K08050]
* CREB5 (104059165): cyclic AMP-responsive element-binding protein 5 isoform X1 [K09047]
* CREB3L3 (104056228): cyclic AMP-responsive element-binding protein 3-like protein 3 [K09048]
* CREB3 (104056598): cyclic AMP-responsive element-binding protein 3 isoform X1 [K09048]
* CREB3L2 (104058972): cyclic AMP-responsive element-binding protein 3-like protein 2 isoform X1 [K09048]
* CREB3L1 (104067288): cyclic AMP-responsive element-binding protein 3-like protein 1 isoform X1 [K09048]
* CREM (104066643): cAMP-responsive element modulator isoform X1 [K09052]
* 104058755: tropomyosin 3 [K09290]
* AGT (104064718): angiotensinogen [K09821]
* MYL2 (104058811): myosin regulatory light chain 2, ventricular/cardiac muscle isoform [K10351]
* TPM1 (104056882): tropomyosin 1 [K10373]
* TPM2 (104056562): tropomyosin 2 [K10374]
* 128850299: tropomyosin 2 [K10374]
* TPM4 (104060943): tropomyosin 4 [K10375]
* PPP2R3C (104061647): serine/threonine-protein phosphatase 2A regulatory subunit B'' [K11583]
* PPP2R3B (104063718): serine/threonine-protein phosphatase 2A regulatory subunit B'' [K11583]
* PPP2R3A (104066363): serine/threonine-protein phosphatase 2A regulatory subunit B'' [K11583]
* PPP2R5C (104057737): serine/threonine-protein phosphatase 2A regulatory subunit B' [K11584]
* PPP2R5A (104058028): serine/threonine-protein phosphatase 2A regulatory subunit B' [K11584]
* PPP2R5D (104060694): serine/threonine-protein phosphatase 2A regulatory subunit B' [K11584]
* PPP2R5E (104062336): serine/threonine-protein phosphatase 2A regulatory subunit B' [K11584]
* TNNI3 (128849789): troponin I, cardiac muscle [K12044]
* TNNT2 (104058993): troponin T, cardiac muscle [K12045]
* ACTC1 (104064868): actin, alpha cardiac muscle [K12314]
* MYL3 (104055033): myosin light chain 3 [K12749]
* MYL4 (104054382): myosin light chain 4 [K12750]
* 104065960: myosin heavy chain 6/7 [K17751]
* POPDC1 (104062769): blood vessel epicardial substance [K21108]
* PIK3CG (104056069): phosphatidylinositol 4,5-bisphosphate 3-kinase catalytic subunit gamma isoform [K21289; EC 2.7.1.153]
* PIK3R6 (104060769): phosphoinositide 3-kinase regulatory subunit 6 [K21290]
* PIK3R5 (104060773): phosphoinositide 3-kinase regulatory subunit 5 [K21290]
* POPDC2 (104055814): popeye domain-containing protein 2 [K26206]
* POPDC3 (104062790): popeye domain-containing protein 3 [K26207]

Name of this pathway: Adrenergic signaling in cardiomyocytes - Cuculus canorus (common cuckoo)
KEGG pathway cuca04261
Class: Organismal Systems > Circulatory system

Cardiac myocytes express at least six subtypes of adrenergic receptor (AR) which include three subtypes of beta-AR (beta-1, beta-2, beta-3) and three subtypes of the alpha-1-AR (alpha-1A, alpha-1B, and alpha-1C). In the human heart the beta-1-AR is the pre- dominate receptor. Acute sympathetic stimulation of cardiac beta-1-ARs induces positive inotropic and chronotropic effects, the most effective mechanism to acutely increase output of the heart, by coupling to Gs, formation of cAMP by adenylyl cyclase (AC), and PKA- dependent phosphorylation of various target proteins (e.g., ryanodine receptor [RyR]; phospholamban [PLB], troponin I [TnI], and the L-type Ca2+ channel [LTCC]). Chronic beta-1-AR stimulation is detrimental and induces cardiomyocyte hypertrophy and apoptosis. beta-2-AR coupled to Gs exerts a proapoptotic action as well as beta-1-AR, while beta-2-AR coupled to Gi exerts an antiapoptotic action.
